Pathway: Vitamin B6 metabolism - Halomonas kashgarensis
KEGG pathway hka00750
Organism: Halomonas kashgarensis (Prokaryotes > Bacteria > other Gammaproteobacteria > Halomonas)
Projected from a reference pathway through KEGG orthologs, so not all of it need apply to this organism.
Only part of this genome's gene assignments is listed here.
Class: Metabolism > Metabolism of cofactors and vitamins

Pyridoxal phosphate biosynthesis, erythrose-4P => pyridoxal-P (module M00124, partly present):
1) D-Erythrose 4-phosphate <=> 4-Phospho-D-erythronate. D-Erythrose 4-phosphate + NAD+ + H2O <=> 4-Phospho-D-erythronate + NADH + H+ (R01825, EC 1.2.1.72). Catalysed by D-erythrose 4-phosphate dehydrogenase: gap (R5M92_00255).
2) 4-Phospho-D-erythronate <=> 2-Oxo-3-hydroxy-4-phosphobutanoate. Reaction R04210.
3) 2-Oxo-3-hydroxy-4-phosphobutanoate <=> O-Phospho-4-hydroxy-L-threonine. O-Phospho-4-hydroxy-L-threonine + 2-Oxoglutarate <=> 2-Oxo-3-hydroxy-4-phosphobutanoate + L-Glutamate (R05085, EC 2.6.1.52). Catalysed by phosphoserine aminotransferase: serC (R5M92_03640).
4) O-Phospho-4-hydroxy-L-threonine => 2-Amino-3-oxo-4-phosphonooxybutyrate. O-Phospho-4-hydroxy-L-threonine + NAD+ <=> 2-Amino-3-oxo-4-phosphonooxybutyrate + NADH + H+ (R05681, EC 1.1.1.262). Catalysed by 4-hydroxythreonine-4-phosphate dehydrogenase: pdxA (R5M92_11630).
5) 2-Amino-3-oxo-4-phosphonooxybutyrate => 3-Amino-2-oxopropyl phosphate. 2-Amino-3-oxo-4-phosphonooxybutyrate <=> 3-Amino-2-oxopropyl phosphate + CO2 (R07406, EC 1.1.1.262). Catalysed by 4-hydroxythreonine-4-phosphate dehydrogenase: pdxA.
6) 3-Amino-2-oxopropyl phosphate => Pyridoxine phosphate. 3-Amino-2-oxopropyl phosphate + 1-Deoxy-D-xylulose 5-phosphate <=> Pyridoxine phosphate + Orthophosphate + 2 H2O (R05838, EC 2.6.99.2). Catalysed by pyridoxine 5-phosphate synthase: pdxJ (R5M92_06360).
7) Pyridoxine phosphate => Pyridoxal phosphate. Pyridoxine phosphate + Oxygen <=> Hydrogen peroxide + Pyridoxal phosphate (R00278, EC 1.4.3.5). Catalysed by pyridoxamine 5'-phosphate oxidase: pdxH (R5M92_04795).

Further reactions:
- O-Phospho-4-hydroxy-L-threonine => 4-Hydroxy-L-threonine. O-Phospho-4-hydroxy-L-threonine + H2O <=> 4-Hydroxy-L-threonine + Orthophosphate (R05086, EC 4.2.3.1). Catalysed by threonine synthase: thrC (R5M92_13240).
- Pyridoxine <=> Pyridoxal. Pyridoxine + Oxygen <=> Pyridoxal + Hydrogen peroxide (R01711, EC 1.4.3.5). Catalysed by pyridoxamine 5'-phosphate oxidase: pdxH.
- Pyridoxamine phosphate => Pyridoxal phosphate. Pyridoxamine phosphate + H2O + Oxygen <=> Pyridoxal phosphate + Ammonia + Hydrogen peroxide (R00277, EC 1.4.3.5). Catalysed by pyridoxamine 5'-phosphate oxidase: pdxH.
- Pyridoxamine <=> Pyridoxal. Pyridoxamine + H2O + Oxygen <=> Pyridoxal + Ammonia + Hydrogen peroxide (R01710, EC 1.4.3.5). Catalysed by pyridoxamine 5'-phosphate oxidase: pdxH.
